# Terpenoid backbone biosynthesis - Ruminococcus bicirculans (ex Wegman et al. 2014)
KEGG pathway rus00900
Organism: Ruminococcus bicirculans (ex Wegman et al. 2014) (Prokaryotes > Bacteria > Clostridia > Ruminococcus)
The steps and any description are KEGG's general ones. This genome's genes are matched to them by orthology.
Only part of this genome's gene assignments is listed here.
Class: Metabolism > Metabolism of terpenoids and polyketides

[C5 isoprenoid biosynthesis, non-mevalonate pathway (module M00096, partly present)]
(1) D-Glyceraldehyde 3-phosphate + Pyruvate <=> 1-Deoxy-D-xylulose 5-phosphate. Pyruvate + D-Glyceraldehyde 3-phosphate <=> 1-Deoxy-D-xylulose 5-phosphate + CO2 (R05636, EC 2.2.1.7). Catalysed by 1-deoxy-D-xylulose-5-phosphate synthase: dxs1 (RBI_I01345), dxs2 (RBI_II00300).
(2) 1-Deoxy-D-xylulose 5-phosphate => 2-C-Methyl-D-erythritol 4-phosphate. 2-C-Methyl-D-erythritol 4-phosphate + NADP+ <=> 1-Deoxy-D-xylulose 5-phosphate + NADPH + H+ (R05688, EC 1.1.1.267). Catalysed by 1-deoxy-D-xylulose-5-phosphate reductoisomerase: dxr (RBI_II00038).
(3) 2-C-Methyl-D-erythritol 4-phosphate => 4-(Cytidine 5'-diphospho)-2-C-methyl-D-erythritol. Reaction R05633.
(4) 4-(Cytidine 5'-diphospho)-2-C-methyl-D-erythritol => 2-Phospho-4-(cytidine 5'-diphospho)-2-C-methyl-D-erythritol. 4-(Cytidine 5'-diphospho)-2-C-methyl-D-erythritol + ATP <=> 2-Phospho-4-(cytidine 5'-diphospho)-2-C-methyl-D-erythritol + ADP (R05634, EC 2.7.1.148). Catalysed by 4-diphosphocytidyl-2-C-methyl-D-erythritol kinase: ispE (RBI_II00094).
(5) 2-Phospho-4-(cytidine 5'-diphospho)-2-C-methyl-D-erythritol => 2-C-Methyl-D-erythritol 2,4-cyclodiphosphate. 2-Phospho-4-(cytidine 5'-diphospho)-2-C-methyl-D-erythritol <=> 2-C-Methyl-D-erythritol 2,4-cyclodiphosphate + CMP (R05637, EC 4.6.1.12). Catalysed by 2-C-methyl-D-erythritol 2,4-cyclodiphosphate synthase: ispF (RBI_II00098).
(6) 2-C-Methyl-D-erythritol 2,4-cyclodiphosphate => 1-Hydroxy-2-methyl-2-butenyl 4-diphosphate. 2-C-Methyl-D-erythritol 2,4-cyclodiphosphate + 2 Reduced ferredoxin <=> 1-Hydroxy-2-methyl-2-butenyl 4-diphosphate + H2O + 2 Oxidized ferredoxin (R08689, EC 1.17.7.1). Catalysed by (E)-4-hydroxy-3-methylbut-2-enyl-diphosphate synthase: ispG (RBI_II00040). Alternatively: 1-Hydroxy-2-methyl-2-butenyl 4-diphosphate + H2O + Oxidized flavodoxin <=> 2-C-Methyl-D-erythritol 2,4-cyclodiphosphate + Reduced flavodoxin (R10859, EC 1.17.7.3). Catalysed by (E)-4-hydroxy-3-methylbut-2-enyl-diphosphate synthase: ispG.
(7) 1-Hydroxy-2-methyl-2-butenyl 4-diphosphate => Isopentenyl diphosphate. 1-Hydroxy-2-methyl-2-butenyl 4-diphosphate + 2 Reduced ferredoxin + 2 H+ <=> Isopentenyl diphosphate + 2 Oxidized ferredoxin + H2O (R05884, EC 1.17.7.4). Catalysed by 4-hydroxy-3-methylbut-2-en-1-yl diphosphate reductase: ispH (RBI_I01043).
(8) Isopentenyl diphosphate <=> Dimethylallyl diphosphate. Reaction R01123.

[C10-C20 isoprenoid biosynthesis, bacteria (module M00364, partly present)]
(1) Dimethylallyl diphosphate + Isopentenyl diphosphate => Geranyl diphosphate. Dimethylallyl diphosphate + Isopentenyl diphosphate <=> Diphosphate + Geranyl diphosphate (R01658, EC 2.5.1.1). Catalysed by geranylgeranyl diphosphate synthase, type II: crtE (RBI_I01344).
(2) Geranyl diphosphate + Isopentenyl diphosphate => trans,trans-Farnesyl diphosphate. Geranyl diphosphate + Isopentenyl diphosphate <=> Diphosphate + trans,trans-Farnesyl diphosphate (R02003, EC 2.5.1.10). Catalysed by geranylgeranyl diphosphate synthase, type II: crtE.
(3) trans,trans-Farnesyl diphosphate + Isopentenyl diphosphate => Geranylgeranyl diphosphate. trans,trans-Farnesyl diphosphate + Isopentenyl diphosphate <=> Diphosphate + Geranylgeranyl diphosphate (R02061, EC 2.5.1.29). Catalysed by geranylgeranyl diphosphate synthase, type II: crtE.

[Further reactions]
1-Hydroxy-2-methyl-2-butenyl 4-diphosphate => Dimethylallyl diphosphate. Dimethylallyl diphosphate + 2 Oxidized ferredoxin + H2O <=> 1-Hydroxy-2-methyl-2-butenyl 4-diphosphate + 2 Reduced ferredoxin + 2 H+ (R08210, EC 1.17.7.4). Catalysed by 4-hydroxy-3-methylbut-2-en-1-yl diphosphate reductase: ispH.
trans,trans-Farnesyl diphosphate => di-trans,poly-cis-Undecaprenyl diphosphate. trans,trans-Farnesyl diphosphate + 8 Isopentenyl diphosphate <=> di-trans,poly-cis-Undecaprenyl diphosphate + 8 Diphosphate (R06447, EC 2.5.1.31). Catalysed by undecaprenyl diphosphate synthase: uppS (RBI_II00036).
